Organism: Gossypium raimondii

Inferred computationally, by protein orthology, from the curated rice pathway; names of forms and residue numbers follow that pathway's proteins.

Steps (the source gives no order; links and order are inferred where one step's product is used by another):

Step 1. Auxin efflux transport (plasma membrane)
Inputs: IAA(-) [cytosol]
Outputs: IAA(-) [periplasmic space]
Catalysed by: (PIN) Auxin efflux transporter [plasma membrane], auxin efflux transmembrane transporter activity
Where:
  IAA(-) = indole-3-acetate
  (PIN) Auxin efflux transporter = any of LOC105781012, LOC105761571, LOC105771211, LOC105780955
Leads to: step 2

Step 2. Auxin influx transport (plasma membrane)
Inputs: IAA(-) [periplasmic space]
Outputs: IAA(-) [cytosol]
Catalysed by: Homologues of YSL15 [plasma membrane], iron-nicotianamine transmembrane transporter activity
Where:
  Homologues of YSL15 = any of LOC105788190, LOC105800172, LOC105788708
Leads to: step 1

Members (7): LOC105761571, LOC105771211, LOC105780955, LOC105781012, LOC105788190, LOC105788708, LOC105800172

Pathway: Polar auxin transport
Plant Reactome R-GRA-8858053; GO: auxin polar transport (GO:0009926)

Part of: Auxin transport; Root gravitropism